RNA biosynthesis > transcriptional activation > ULT transcription factor
Arabidopsis thaliana, MapMan bin assignment (Mercator4 X4, Ensembl Plants 39)

Identifier: 15.7.47
Parent bin: RNA biosynthesis > transcriptional activation

Genes assigned to this bin (2):
- ULT1 (Developmental regulator, ULTRAPETALA)
- ULT2 (Developmental regulator, ULTRAPETALA)
